Sinorhizobium alkalisoli YIC4027
================================

Carbohydrate-active enzymes of this genome, by CAZy family (locus or protein name [GenBank protein]).
Taxonomy ID: 1752398
Lineage: cellular organisms; Bacteria; Pseudomonadati; Pseudomonadota; Alphaproteobacteria; Hyphomicrobiales; Rhizobiaceae; Sinorhizobium/Ensifer group; Sinorhizobium
Glycoside Hydrolases (GH) in 58 proteins; GlycosylTransferases (GT) in 59 proteins; Carbohydrate Esterases (CE) in 5 proteins; Carbohydrate-Binding Modules (CBM) in 9 proteins

GH1 (1): EKH55_2842 [QFI67716.1]
GH2 (2): EKH55_1814 [QFI66688.1]; EKH55_4269 [QFI69143.1]
GH3 (1): EKH55_1302 [QFI66176.1]
GH4 (2): EKH55_3976 [QFI68850.1]; EKH55_3981 [QFI68855.1]
GH12 (1): EKH55_5603 (fragment) [QFI70477.1]
GH13 (3): EKH55_2404 [QFI67278.1]; EKH55_0283 [QFI65157.1]; EKH55_4800 [QFI69674.1]
GH16 (2): EKH55_4946 [QFI69820.1]; EKH55_4931 [QFI69805.1]
GH19 (1): EKH55_0932 [QFI65806.1]
GH20 (1): EKH55_5262 [QFI70136.1]
GH23 (6): EKH55_5751 (fragment) [QFI70625.1]; EKH55_0701 [QFI65575.1]; EKH55_2190 [QFI67064.1]; EKH55_5722 (fragment) [QFI70596.1]; EKH55_2186 [QFI67060.1]; EKH55_1487 [QFI66361.1]
GH25 (3): EKH55_0480 [QFI65354.1]; EKH55_4486 [QFI69360.1]; EKH55_2195 [QFI67069.1]
GH26 (1): EKH55_1915 [QFI66789.1]
GH28 (1): EKH55_4258 [QFI69132.1]
GH32 (3): EKH55_4577 [QFI69451.1]; EKH55_5453 [QFI70327.1]; EKH55_4418 [QFI69292.1]
GH32+CBM38+CBM38+CBM38 (1): EKH55_5456 [QFI70330.1]
GH42 (1): EKH55_5778 [QFI70652.1]
GH43+CBM91 (1): EKH55_1806 [QFI66680.1]
GH51 (1): EKH55_0831 [QFI65705.1]
GH91 (1): EKH55_4419 [QFI69293.1]
GH94 (1): EKH55_2033 [QFI66907.1]
GH102 (1): EKH55_3277 [QFI68151.1]
GH103 (5): EKH55_3244 [QFI68118.1]; EKH55_2197 (fragment) [QFI67071.1]; EKH55_2770 [QFI67644.1]; EKH55_2196 (fragment) [QFI67070.1]; EKH55_3452 [QFI68326.1]
GH105 (2): EKH55_4272 [QFI69146.1]; EKH55_4259 [QFI69133.1]
GH140 (1): EKH55_5145 [QFI70019.1]
GH144 (4): EKH55_2401 [QFI67275.1]; EKH55_2032 [QFI66906.1]; EKH55_5331 [QFI70205.1]; EKH55_2267 [QFI67141.1]
GH148 (1): EKH55_3616 [QFI68490.1]
GH172 (1): EKH55_4575 [QFI69449.1]
GHnc (3): EKH55_0261 [QFI65135.1]; EKH55_2283 [QFI67157.1]; EKH55_1964 [QFI66838.1]
GT1 (2): EKH55_5385 [QFI70259.1]; EKH55_5383 [QFI70257.1]
GT2 (15): EKH55_4933 [QFI69807.1]; EKH55_4929 [QFI69803.1]; EKH55_4506 [QFI69380.1]; EKH55_5577 [QFI70451.1]; EKH55_0277 [QFI65151.1]; EKH55_5143 [QFI70017.1]; EKH55_3617 [QFI68491.1]; EKH55_4928 [QFI69802.1]; EKH55_0678 [QFI65552.1]; EKH55_4927 [QFI69801.1]; EKH55_5241 [QFI70115.1]; EKH55_5142 [QFI70016.1]; EKH55_1483 [QFI66357.1]; EKH55_1917 [QFI66791.1]; EKH55_5240 [QFI70114.1]
GT4 (16): EKH55_4480 [QFI69354.1]; EKH55_1481 [QFI66355.1]; EKH55_5051 [QFI69925.1]; EKH55_5398 (fragment) [QFI70272.1]; EKH55_0945 [QFI65819.1]; EKH55_5384 [QFI70258.1]; EKH55_3620 [QFI68494.1]; EKH55_5049 [QFI69923.1]; EKH55_1482 [QFI66356.1]; EKH55_3747 [QFI68621.1]; EKH55_1480 [QFI66354.1]; EKH55_3746 [QFI68620.1]; EKH55_0942 [QFI65816.1]; EKH55_5050 [QFI69924.1]; EKH55_3619 [QFI68493.1]; EKH55_5091 [QFI69965.1]
GT5 (1): EKH55_2803 [QFI67677.1]
GT8 (1): EKH55_2697 [QFI67571.1]
GT19 (1): EKH55_1281 [QFI66155.1]
GT20 (1): EKH55_5370 [QFI70244.1]
GT23 (1): EKH55_5968 [QFI70842.1]
GT28 (1): EKH55_2175 [QFI67049.1]
GT29 (1): EKH55_0928 [QFI65802.1]
GT30 (1): EKH55_0422 [QFI65296.1]
GT35 (1): EKH55_2800 [QFI67674.1]
GT41 (1): EKH55_2931 [QFI67805.1]
GT51 (6): EKH55_3199 [QFI68073.1]; EKH55_1090 [QFI65964.1]; EKH55_3414 [QFI68288.1]; EKH55_5316 [QFI70190.1]; EKH55_0643 [QFI65517.1]; EKH55_0193 [QFI65067.1]
GT83 (1): EKH55_0677 [QFI65551.1]
GT84+GH189+GH94 (1): EKH55_3214 [QFI68088.1]
GT107 (4): EKH55_4783 [QFI69657.1]; EKH55_4782 [QFI69656.1]; EKH55_4795 [QFI69669.1]; EKH55_3615 [QFI68489.1]
GT119 (1): EKH55_2176 [QFI67050.1]
GTnc (3): EKH55_4930 [QFI69804.1]; EKH55_0449 [QFI65323.1]; EKH55_5048 [QFI69922.1]
CE4 (2): EKH55_5360 [QFI70234.1]; EKH55_2427 [QFI67301.1]
CE9 (2): EKH55_5785 [QFI70659.1]; EKH55_3395 [QFI68269.1]
CE11 (1): EKH55_2167 [QFI67041.1]
CBM48+GH13 (4): EKH55_2801 [QFI67675.1]; EKH55_5127 [QFI70001.1]; EKH55_2805 [QFI67679.1]; EKH55_5125 [QFI69999.1]
CBM50 (2): EKH55_0756 [QFI65630.1]; EKH55_2763 [QFI67637.1]
CBM50+CBM50 (1): EKH55_1314 [QFI66188.1]